RNA biosynthesis > RNA polymerase II-dependent transcription > RNA polymerase-II assembly and nuclear import > nuclear import factor (GPN1/QQT2)
Citrus clementina, MapMan bin assignment (PLAZA 5.0)

Identifier: 15.3.1.3
Parent bin: RNA biosynthesis > RNA polymerase II-dependent transcription > RNA polymerase-II assembly and nuclear import

Genes assigned to this bin (1):
- LOC18031472 (GPN-loop GTPase 1)
